1,6-anhydro-N-acetylmuramate degradation in Rosenbergiella nectarea

Class: Amino-sugar metabolism. Proteins placed by automatic annotation (unreviewed entries).

Member: anhydro-N-acetylmuramic acid kinase (EC 2.7.1.170). Genes: anmK (SAMN05216522_103162, A0A1H9GCT8)
  1,6-anhydro-N-acetyl-beta-muramate + ATP + H2O = N-acetyl-D-muramate 6-phosphate + ADP + H(+) [RHEA:24952]
Member: N-acetylmuramic acid 6-phosphate etherase (EC 4.2.1.126). Genes: murQ (SAMN05216522_101223, A0A1H9DC06)
  N-acetyl-D-muramate 6-phosphate + H2O = N-acetyl-D-glucosamine 6-phosphate + (R)-lactate [RHEA:26410]
